Arabinogalactan biosynthesis - Mycobacterium - Solicola gregarius
KEGG pathway sgrg00572
Organism: Solicola gregarius (Prokaryotes > Bacteria > Actinomycetota > Solicola)
Projected from a reference pathway through KEGG orthologs, so not all of it need apply to this organism.
Class: Metabolism > Glycan biosynthesis and metabolism

Just like lipoarabinomannan (map00571), arabinogalactan (AG) is a major heteropolysaccharide found on the mycobacterium cell wall. AG consists of a linear galactan chain of galactofuranosyl (Galf) residues covalently connected to peptidoglycan (PG), with branches of three similar arabinan chains comprising arabinofuranosyl (Araf) residues. The non-reducing ends of arabinans are often covalently attached to the long fatty acids of mycolic acids. Thus, the covalently linked network of PG and mycolylated AG, termed the mycolyl-arabinogalactan-peptidoglycan (mAGP) complex, forms an exceptionally robust cell wall and provides a permeability barrier to antibiotics.

## Galactofuranan biosynthesis, decaprenyl phosphate + UDP-GlcNAc (+ dTDP-Rha/UDP-Galf) => GL-5 (module M00888, partly present)
1. Decaprenol phosphate + UDP-N-acetyl-D-glucosamine => GlcNAc-pyrophosphoryldecaprenol. UDP-N-acetyl-D-glucosamine + Decaprenol phosphate <=> UMP + GlcNAc-pyrophosphoryldecaprenol (R12075, EC 2.7.8.35). Catalysed by UDP-GlcNAc:undecaprenyl-phosphate/decaprenyl-phosphate GlcNAc-1-phosphate transferase: L0C25_02615.
2. GlcNAc-pyrophosphoryldecaprenol + dTDP-L-rhamnose => Rhamnosyl-N-acetyl-glucosaminyl-decaprenyl diphosphate. Reaction R12077. No gene is listed for this step.
3. Rhamnosyl-N-acetyl-glucosaminyl-decaprenyl diphosphate + UDP-alpha-D-galactofuranose => Glycolipid 3. UDP-alpha-D-galactofuranose + Rhamnosyl-N-acetyl-glucosaminyl-decaprenyl diphosphate <=> UDP + Glycolipid 3 (R12078, EC 2.4.1.287). Catalysed by rhamnopyranosyl-N-acetylglucosaminyl-diphospho-decaprenol beta-1,3/1,4-galactofuranosyltransferase: L0C25_15925.
4. Glycolipid 3 => Glycolipid 4. UDP-alpha-D-galactofuranose + Glycolipid 3 <=> UDP + Glycolipid 4 (R12079, EC 2.4.1.287). Catalysed by rhamnopyranosyl-N-acetylglucosaminyl-diphospho-decaprenol beta-1,3/1,4-galactofuranosyltransferase: L0C25_15925.
5. Glycolipid 4 => Glycolipid 5. UDP-alpha-D-galactofuranose + Glycolipid 4 <=> UDP + Glycolipid 5 (R12080, EC 2.4.1.288). Catalysed by galactofuranosylgalactofuranosylrhamnosyl-N-acetylglucosaminyl-diphospho-decaprenol beta-1,5/1,6-galactofuranosyltransferase: L0C25_15940.
